One subsystem of EMBL GEMs Altererythrobacter ishigakiensis NBRC 107699, a genome-scale metabolic model of Altererythrobacter ishigakiensis NBRC 107699: 11 reactions and 12 genes.
The model file names no subsystems; reactions are grouped by the subsystem or pathway that their identifiers have in BiGG, VMH, KEGG or MetaCyc, so a group may be only a fragment of its pathway.

- H2O + N-Formyl-L-glutamate => Formate + L-Glutamate + 2 H+ in the cytosol. N-Formyl-L-glutamate amidohydrolase (EC 3.5.1.68), encoded by WP_067599063.1.
- L-Glutamate + 3-(Imidazol-4-yl)-2-oxopropyl phosphate => 2-Oxoglutarate + L-Histidinol phosphate in the cytosol. Histidinol-phosphate transaminase (EC 2.6.1.9), encoded by WP_067601711.1.
- H2O + L-Histidinol phosphate => L-Histidinol + Phosphate in the cytosol. Histidinol-phosphatase (EC 3.1.3.15), encoded by WP_067600090.1 or WP_067602416.1.
- H2O + L-Histidinol + 2 NAD+ => 3 H+ + L-Histidine + 2 NADH in the cytosol. Histidinol dehydrogenase (EC 1.1.1.23), encoded by WP_067600865.1.
- ATP + Alpha-D-Ribose 5-phosphate <=> AMP + H+ + 5-Phospho-alpha-D-ribose 1-diphosphate in the cytosol. Phosphoribosylpyrophosphate synthetase (EC 2.7.6.1), encoded by WP_067597229.1.
- ATP + 5-Phospho-alpha-D-ribose 1-diphosphate => Diphosphate + 1-(5-Phosphoribosyl)-ATP in the cytosol. ATP phosphoribosyltransferase (EC 2.4.2.17), encoded by WP_067602928.1.
- H2O + 1-(5-Phosphoribosyl)-ATP => H+ + Diphosphate + 1-(5-Phosphoribosyl)-AMP in the cytosol. Phosphoribosyl-ATP pyrophosphatase (EC 3.6.1.31), encoded by WP_067602422.1.
- H2O + 1-(5-Phosphoribosyl)-AMP => 1-(5-Phosphoribosyl)-5-[(5-phosphoribosylamino)methylideneamino]imidazole-4-carboxamide in the cytosol. Phosphoribosyl-AMP cyclohydrolase (EC 3.5.4.19), encoded by WP_067602838.1.
- 1-(5-Phosphoribosyl)-5-[(5-phosphoribosylamino)methylideneamino]imidazole-4-carboxamide <=> 5-[(5-phospho-1-deoxyribulos-1-ylamino)methylideneamino]-1-(5-phosphoribosyl)imidazole-4-carboxamide in the cytosol. 1-(5-phosphoribosyl)-5-[(5-phosphoribosylamino)methylideneamino)imidazole-4-carboxamide isomerase (EC 5.3.1.16), encoded by WP_067602419.1.
- L-Glutamine + 5-[(5-phospho-1-deoxyribulos-1-ylamino)methylideneamino]-1-(5-phosphoribosyl)imidazole-4-carboxamide => 5-Amino-1-(5-Phospho-D-ribosyl)imidazole-4-carboxamide + D-erythro-1-(Imidazol-4-yl)glycerol 3-phosphate + L-Glutamate + H+ in the cytosol. Imidazole-glycerol-3-phosphate synthase (EC 4.1.3.-), encoded by WP_067597673.1 or (WP_067597670.1 and WP_067597673.1).
- D-erythro-1-(Imidazol-4-yl)glycerol 3-phosphate => H2O + 3-(Imidazol-4-yl)-2-oxopropyl phosphate in the cytosol. Imidazoleglycerol-phosphate dehydratase (EC 4.2.1.19), encoded by WP_067602416.1.

Subsystem: Histidine metabolism